A KEGG organism pathway
Organism: Vreelandella piezotolerans (Prokaryotes > Bacteria > other Gammaproteobacteria > Vreelandella)
Projected from a reference pathway through KEGG orthologs, so not all of it need apply to this organism.

Reactions
D-Glucose 1-phosphate => UDP-glucose. UTP + D-Glucose 1-phosphate <=> Diphosphate + UDP-glucose (R00289, EC 2.7.7.9). Catalysed by UTP--glucose-1-phosphate uridylyltransferase: GYM47_11330.
D-Glucose 1-phosphate <=> D-Glucose 6-phosphate (R08639, EC 5.4.2.2). Catalysed by phosphoglucomutase: GYM47_11335; phosphomannomutase / phosphoglucomutase: GYM47_02585.
D-Glucose => D-Glucose 6-phosphate. ATP + D-Glucose <=> ADP + D-Glucose 6-phosphate (R00299, EC 2.7.1.2). Catalysed by glucokinase: glk (GYM47_06985).
D-Glucose 6-phosphate <=> D-Fructose 6-phosphate (R00771, EC 5.3.1.9). Catalysed by glucose-6-phosphate isomerase: pgi (GYM47_06815), pgi (GYM47_11100).
Maltose => D-Glucose. Maltose + H2O <=> 2 D-Glucose (R00028, EC 3.2.1.20). Catalysed by alpha-glucosidase: GYM47_06865, GYM47_06895.
Sucrose => D-Glucose + D-Fructose. Sucrose + H2O <=> D-Fructose + D-Glucose (R00801, EC 3.2.1.20). Catalysed by alpha-glucosidase: GYM47_06865, GYM47_06895.
D-Fructose => D-Fructose 6-phosphate. ATP + D-Fructose <=> ADP + D-Fructose 6-phosphate (R00760, EC 2.7.1.4). Catalysed by fructokinase: GYM47_06975.

This pathway is Starch and sucrose metabolism - Vreelandella piezotolerans.
KEGG pathway hpiz00500
Class: Metabolism > Carbohydrate metabolism
